Organism: Erythranthe guttata

Inferred computationally, by protein orthology, from the curated rice pathway; names of forms and residue numbers follow that pathway's proteins.

Steps, following the curated links (steps without a link are placed after those that make their inputs):

(1) (mannosyl)8-(N-acetylglucosaminyl)2-diphosphodolichol+dolichyl beta-D-mannosyl phosphate->(mannosyl)9-(N-acetylglucosaminyl)2-diphosphodolichol+dolichyl-phosphate
Reaction: (mannosyl)8-(N-acetylglucosaminyl)2-diphosphodolichol + dolichyl beta-D-mannosyl phosphate -> (mannosyl)9-(N-acetylglucosaminyl)2-diphosphodolichol + dolichyl-phosphate
Compartment: cytosol
Enzyme or catalyst: Mannosyltransferase II
Where:
  Mannosyltransferase II = any of Homologues of GPI mannosyltransferase 1 (LOC_OS03G46750.1), Migut.K00275.1
  Homologues of GPI mannosyltransferase 1 (LOC_OS03G46750.1) = any of Migut.H02299.1, Migut.H02295.1, Migut.H02297.1
Next: step 2

(2) (mannosyl)9-(N-acetylglucosaminyl)2-diphosphodolichol+dolichyl beta-D-glucosyl phosphate->glucosyl-(mannosyl)9-(N-acetylglucosaminyl)2-diphosphodolichol+dolichyl-phosphate
Reaction: (mannosyl)9-(N-acetylglucosaminyl)2-diphosphodolichol + DbGP -> glucosyl-(mannosyl)9-(N-acetylglucosaminyl)2-diphosphodolichol + dolichyl-phosphate
Compartment: cytosol
Enzyme or catalyst: Homologues of CSLA6 - cellulose synthase-like family A; mannan synthase (LOC_OS02G51060.1)
Where:
  DbGP = dolichyl beta-D-glucosyl phosphate
  Homologues of CSLA6 - cellulose synthase-like family A; mannan synthase (LOC_OS02G51060.1) = any of Migut.H00151.1, Migut.D02479.1, Migut.N02800.1, Migut.D02480.1, Migut.A00427.1, Migut.C00443.1, Migut.L01705.1
Next: step 3

(3) glucosyl-(mannosyl)9-(N-acetylglucosaminyl)2-diphosphodolichol+dolichyl beta-D-glucosyl phosphate->(glucosyl)2(mannosyl)9-(N-acetylglucosaminyl)2-diphosphodolichol+dolichyl-phosphate
Reaction: glucosyl-(mannosyl)9-(N-acetylglucosaminyl)2-diphosphodolichol + DbGP -> (glucosyl)2(mannosyl)9-(N-acetylglucosaminyl)2-diphosphodolichol + dolichyl-phosphate
Compartment: cytosol
Enzyme or catalyst: Homologues of CSLA6 - cellulose synthase-like family A; mannan synthase (LOC_OS02G51060.1)

(4) mannosyl-(N-acetylglucosaminyl)2-diphosphodolichol+GDP-D-mannose->(mannosyl)2-(N-acetylglucosaminyl)2-diphosphodolichol+GDP
Reaction: mannosyl-(N-acetylglucosaminyl)2-diphosphodolichol + GDP-Man -> (mannosyl)2-(N-acetylglucosaminyl)2-diphosphodolichol + GDP
Compartment: cytosol
Enzyme or catalyst: Mannosyltransferase II, GDP-Man:Man(1)GlcNAc(2)-PP-Dol alpha-1,3-mannosyltransferase activity (EC 2.4.1.132)
Where:
  GDP-Man = GDP-alpha-D-mannose(2-)
Next: step 5

(5) (mannosyl)2-(N-acetylglucosaminyl)2-diphosphodolichol+GDP-D-mannose->(mannosyl)3-(N-acetylglucosaminyl)2-diphosphodolichol+GDP
Reaction: (mannosyl)2-(N-acetylglucosaminyl)2-diphosphodolichol + GDP-Man -> (mannosyl)3-(N-acetylglucosaminyl)2-diphosphodolichol + GDP
Compartment: cytosol
Enzyme or catalyst: Mannosyltransferase II

(6) (mannosyl)6-(N-acetylglucosaminyl)2-diphosphodolichol+dolichyl beta-D-mannosyl phosphate->(mannosyl)7-(N-acetylglucosaminyl)2-diphosphodolichol+dolichyl-phosphate
Reaction: (mannosyl)6-(N-acetylglucosaminyl)2-diphosphodolichol + dolichyl beta-D-mannosyl phosphate -> (mannosyl)7-(N-acetylglucosaminyl)2-diphosphodolichol + dolichyl-phosphate
Compartment: cytosol
Enzyme or catalyst: Mannosyltransferase II

(7) UDP-N-acetylglucosamine--dolichyl-phosphate N-acetylglucosaminephosphotransferase
Reaction: dolichyl-phosphate + UDP-GlcNAc -> N-acetylglucosaminyl-diphosphodolichol + UMP
Compartment: cytosol
Enzyme or catalyst: Homologues of UDP-N-acetylglucosamine--dolichyl-phosphate N-acetylglucosaminephosphotransferase (LOC_OS07G46640.1), UDP-N-acetylglucosamine-dolichyl-phosphate N-acetylglucosaminephosphotransferase activity (EC 2.7.8.15)
Where:
  UDP-GlcNAc = UDP-N-acetyl-alpha-D-glucosamine(2-)
  UMP = uridine 5'-monophosphate(2-)
  Homologues of UDP-N-acetylglucosamine--dolichyl-phosphate N-acetylglucosaminephosphotransferase (LOC_OS07G46640.1) = any of Migut.J01706.1, Migut.K00119.1

Genes (13): Migut.A00427.1, Migut.C00443.1, Migut.D02479.1, Migut.D02480.1, Migut.H00151.1, Migut.H02295.1, Migut.H02297.1, Migut.H02299.1, Migut.J01706.1, Migut.K00119.1, Migut.K00275.1, Migut.L01705.1, Migut.N02800.1

Name of the pathway: Dolichyl-diphosphooligosaccharide biosynthesis
Plant Reactome R-MGU-1119573; GO: oligosaccharide biosynthetic process (GO:0009312)

Parent pathway: Carbohydrate metabolism